Pyruvate metabolism in Formivibrio citricus DSM 6150
Subsystem of EMBL GEMs Formivibrio citricus DSM 6150, a genome-scale metabolic model of Formivibrio citricus DSM 6150. It holds 9 reactions and 9 genes.
The model file names no subsystems; reactions are grouped by the subsystem or pathway that their identifiers have in BiGG, VMH, KEGG or MetaCyc, so a group may be only a fragment of its pathway.

1. Acetate kinase, EC 2.7.2.15
   Acetate + ATP ⇌ Acetyl phosphate + ADP  (cytosol)
   Genes: WP_091194094.1 or WP_091196253.1

2. Phosphotransacetylase, EC 2.3.1.8
   Acetyl-CoA + Phosphate ⇌ Acetyl phosphate + CoA  (cytosol)
   Genes: WP_091194089.1 or WP_091194950.1

3. Aldose reductase (acetol)
   Acetol + H+ + NADPH → (S)-Propane-1,2-diol + NADP+  (cytosol)

4. D-lactate dehydrogenase, EC 1.1.1.28
   D-Lactate + NAD+ ⇌ H+ + NADH + Pyruvate  (cytosol)
   Genes: WP_091192415.1

5. Pyruvate formate lyase, EC 2.3.1.54
   CoA + Pyruvate → Acetyl-CoA + Formate  (cytosol)
   Genes: WP_091195868.1 or (WP_091195865.1 and WP_091195868.1)

6. Pyruvate synthase
   CoA + 2 Flavodoxin semi oxidized + Pyruvate → Acetyl-CoA + CO2 + 2 Flavodoxin reduced + H+  (cytosol)

7. Oxaloacetate decarboxylase, EC 4.1.1.3
   H+ + Oxaloacetate → CO2 + Pyruvate  (cytosol)
   Genes: WP_091198262.1

8. Alcohol dehydrogenase  reverse rxn  acetaldehyde   ethanol, EC 1.1.1.71
   Acetaldehyde + H+ + NADH → Ethanol + NAD+  (cytosol)
   Genes: WP_091196323.1

9. Alcohol dehydrogenase (ethanol), EC 1.1.1.71
   Ethanol + NAD+ ⇌ Acetaldehyde + H+ + NADH  (cytosol)
   Genes: WP_091196323.1